Organism: Pontibacter oryzae. Proteins placed by automatic annotation (unreviewed entries).

Sub-pathway: L-homocysteine from O-succinyl-L-homoserine
Step 1 of 1. Genes: metZ (D1627_16205, A0A399RVZ3)
  O-succinyl-L-homoserine + hydrogen sulfide = L-homocysteine + succinate [RHEA:27826]

Sub-pathway: L-homoserine from L-aspartate
Step 1 of 3: aspartate kinase (EC 2.7.2.4). Genes: D1627_16405 (A0A399RQ75), D1627_14645 (A0A399S2W5)
  L-aspartate + ATP = 4-phospho-L-aspartate + ADP [RHEA:23776]
Step 1 of 3: aspartate kinase (EC 2.7.2.4); homoserine dehydrogenase (EC 1.1.1.3). Genes: D1627_08450 (A0A399SJE2)
  L-aspartate + ATP = 4-phospho-L-aspartate + ADP [RHEA:23776]
  L-homoserine + NAD(+) = L-aspartate 4-semialdehyde + NADH + H(+) [RHEA:15757]
  L-homoserine + NADP(+) = L-aspartate 4-semialdehyde + NADPH + H(+) [RHEA:15761]
Step 2 of 3: aspartate-semialdehyde dehydrogenase (EC 1.2.1.11). Genes: asd (D1627_12640, A0A399RY45)
  L-aspartate 4-semialdehyde + phosphate + NADP(+) = 4-phospho-L-aspartate + NADPH + H(+) [RHEA:24284]
Step 3 of 3: homoserine dehydrogenase (EC 1.1.1.3). Genes: D1627_16420 (A0A399RUG0)
  L-homoserine + NADP(+) = L-aspartate 4-semialdehyde + NADPH + H(+) [RHEA:15761]

Sub-pathway: L-methionine from L-homocysteine (MetH route)
Step 1 of 1: methionine synthase (EC 2.1.1.13). Genes: D1627_10600 (A0A399S658)
  (6S)-5-methyl-5,6,7,8-tetrahydrofolate + L-homocysteine = (6S)-5,6,7,8-tetrahydrofolate + L-methionine [RHEA:11172]

Sub-pathway: O-acetyl-L-homoserine from L-homoserine
Step 1 of 1: homoserine O-acetyltransferase (EC 2.3.1.31). Genes: metX (D1627_16425, A0A399RUK2)
  L-homoserine + acetyl-CoA = O-acetyl-L-homoserine + CoA [RHEA:13701]

Pathway: L-methionine biosynthesis via de novo pathway (amino-acid biosynthesis) in Pontibacter oryzae.
